Ribosome 50S subunit in Nonomuraea ATCC 55076

Genome GCF_002057455.1 (Actinomycetota); 33 of 33 orthologous groups present.

- RplA, Ribosomal protein L1 (COG0081): BKM31_RS41065 (WP_080043255.1, 239 aa)
- RplB, Ribosomal protein L2 (COG0090): BKM31_RS40940 (WP_080043237.1, 278 aa)
- RplC, Ribosomal protein L3 (COG0087): BKM31_RS40955 (WP_080043240.1, 217 aa)
- RplD, Ribosomal protein L4 (COG0088): BKM31_RS40950 (WP_080043239.1, 215 aa)
- RplE, Ribosomal protein L5 (COG0094): BKM31_RS40895 (WP_080043230.1, 195 aa)
- RplF, Ribosomal protein L6P/L9E (COG0097): BKM31_RS40880 (WP_080043228.1, 180 aa)
- RplI, Ribosomal protein L9 (COG0359): BKM31_RS46535 (WP_080044191.1, 148 aa)
- RplJ, Ribosomal protein L10 (COG0244): BKM31_RS41040 (WP_080043251.1, 174 aa)
- RplK, Ribosomal protein L11 (COG0080): BKM31_RS41070 (WP_020544879.1, 143 aa)
- RplL, Ribosomal protein L7/L12 (COG0222): BKM31_RS41035 (WP_080043250.1, 130 aa)
- RplM, Ribosomal protein L13 (COG0102): BKM31_RS40775 (WP_080043212.1, 147 aa)
- RplN, Ribosomal protein L14 (COG0093): BKM31_RS40905 (WP_043623452.1, 123 aa)
- RplO, Ribosomal protein L15 (COG0200): BKM31_RS40860 (WP_080043225.1, 151 aa)
- RplP, Ribosomal protein L16/L10AE (COG0197): BKM31_RS40920 (WP_080043233.1, 139 aa)
- RplQ, Ribosomal protein L17 (COG0203): BKM31_RS40800 (WP_080043217.1, 182 aa)
- RplR, Ribosomal protein L18 (COG0256): BKM31_RS40875 (WP_080043227.1, 127 aa)
- RplS, Ribosomal protein L19 (COG0335): BKM31_RS35810 (WP_080042338.1, 120 aa)
- RplT, Ribosomal protein L20 (COG0292): BKM31_RS04890 (WP_043622113.1, 127 aa)
- RplU, Ribosomal protein L21 (COG0261): BKM31_RS57775 (WP_080046162.1, 100 aa)
- RplV, Ribosomal protein L22 (COG0091): BKM31_RS40930 (WP_080043235.1, 117 aa)
- RplW, Ribosomal protein L23 (COG0089): BKM31_RS40945 (WP_080043238.1, 100 aa)
- RplX, Ribosomal protein L24 (COG0198): BKM31_RS40900 (WP_230466570.1, 96 aa)
- RplY, Ribosomal protein L25 (general stress protein Ctc) (COG1825): BKM31_RS51230 (WP_080045068.1, 211 aa)
- RpmA, Ribosomal protein L27 (COG0211): BKM31_RS57780 (WP_012893687.1, 85 aa)
- RpmB, Ribosomal protein L28 (COG0227): BKM31_RS22375 (WP_080039991.1, 78 aa), BKM31_RS54135 (WP_049556934.1, 61 aa)
- RpmC, Ribosomal protein L29 (COG0255): BKM31_RS40915 (WP_080047279.1, 78 aa)
- RpmD, Ribosomal protein L30/L7E (COG1841): BKM31_RS40865 (WP_080043226.1, 60 aa)
- RpmE, Ribosomal protein L31 (COG0254): BKM31_RS36840 (WP_043616312.1, 72 aa), BKM31_RS37315 (WP_080042595.1, 81 aa)
- RpmF, Ribosomal protein L32 (COG0333): BKM31_RS54165 (WP_033409409.1, 59 aa)
- RpmG, Ribosomal protein L33 (COG0267): BKM31_RS22380 (WP_080039992.1, 54 aa), BKM31_RS42545 (WP_019632658.1, 54 aa)
- RpmH, Ribosomal protein L34 (COG0230): BKM31_RS46365 (WP_020547366.1, 45 aa)
- RpmI, Ribosomal protein L35 (COG0291): BKM31_RS04885 (WP_043622108.1, 64 aa)
- RpmJ, Ribosomal protein L36 (COG0257): BKM31_RS40825 (WP_003956441.1, 37 aa)
